Cell Envelope Biosynthesis in Oceanospirillum multiglobuliferum ATCC 33336
Subsystem of EMBL GEMs Oceanospirillum multiglobuliferum ATCC 33336, a genome-scale metabolic model of Oceanospirillum multiglobuliferum ATCC 33336. It holds 105 reactions and 42 genes.
The model file names no subsystems; reactions are grouped by the subsystem or pathway that their identifiers have in BiGG, VMH, KEGG or MetaCyc, so a group may be only a fragment of its pathway.

- Acetoacetyl-ACP + H+ + Nicotinamide adenine dinucleotide phosphate - reduced <=> (3R)-3-Hydroxyacyl-[acyl-carrier protein] + Nicotinamide adenine dinucleotide phosphate in the cytosol. 3-oxoacyl-[acyl-carrier-protein] reductase (n-C4:0) (EC 1.1.1.100), encoded by WP_078743688.1 or WP_078743759.1 or WP_078745724.1 or WP_078746222.1 or WP_078746485.1.
- (3R)-3-Hydroxyacyl-[acyl-carrier protein] => But-2-enoyl-[acyl-carrier protein] + H2O in the cytosol. 3-hydroxyacyl-[acyl-carrier-protein] dehydratase (n-C4:0) (EC 4.2.1.58), encoded by WP_078745552.1 or WP_078746105.1.
- But-2-enoyl-[acyl-carrier protein] + H+ + Nicotinamide adenine dinucleotide - reduced => Butyryl-ACP (n-C4:0ACP) + Nicotinamide adenine dinucleotide in the cytosol. Enoyl-[acyl-carrier-protein] reductase (NADH) (n-C4:0) (EC 2.3.1.-), encoded by WP_078746132.1 or WP_078746635.1.
- Butyryl-ACP (n-C4:0ACP) + H+ + Malonyl-[acyl-carrier protein] => 3-Oxohexanoyl-[acyl-carrier protein] + Acyl carrier protein + CO2 in the cytosol. 3-oxoacyl-[acyl-carrier-protein] synthase (n-C6:0) (EC 2.3.1.86), encoded by WP_078745553.1 or WP_078745726.1.
- 3-Oxohexanoyl-[acyl-carrier protein] + H+ + Nicotinamide adenine dinucleotide phosphate - reduced <=> (R)-3-Hydroxyhexanoyl-[acyl-carrier protein] + Nicotinamide adenine dinucleotide phosphate in the cytosol. 3-oxoacyl-[acyl-carrier-protein] reductase (n-C6:0) (EC 2.3.1.86), encoded by WP_078743688.1 or WP_078743759.1 or WP_078745724.1 or WP_078746222.1 or WP_078746485.1.
- (R)-3-Hydroxyhexanoyl-[acyl-carrier protein] => H2O + Trans-Hex-2-enoyl-[acyl-carrier protein] in the cytosol. 3-hydroxyacyl-[acyl-carrier-protein] dehydratase (n-C6:0) (EC 4.2.1.59), encoded by WP_078745552.1 or WP_078746105.1.
- H+ + Nicotinamide adenine dinucleotide - reduced + Trans-Hex-2-enoyl-[acyl-carrier protein] => Hexanoyl-ACP (n-C6:0ACP) + Nicotinamide adenine dinucleotide in the cytosol. Enoyl-[acyl-carrier-protein] reductase (NADH) (n-C6:0) (EC 2.3.1.-), encoded by WP_078746132.1 or WP_078746635.1.
- H+ + Hexanoyl-ACP (n-C6:0ACP) + Malonyl-[acyl-carrier protein] => 3-Oxooctanoyl-[acyl-carrier protein] + Acyl carrier protein + CO2 in the cytosol. 3-oxoacyl-[acyl-carrier-protein] synthase (n-C8:0) (EC 2.3.1.86), encoded by WP_078745553.1 or WP_078745726.1.
- 3-Oxooctanoyl-[acyl-carrier protein] + H+ + Nicotinamide adenine dinucleotide phosphate - reduced <=> (R)-3-Hydroxyoctanoyl-[acyl-carrier protein] + Nicotinamide adenine dinucleotide phosphate in the cytosol. 3-oxoacyl-[acyl-carrier-protein] reductase (n-C8:0) (EC 2.3.1.86), encoded by WP_078743688.1 or WP_078743759.1 or WP_078745724.1 or WP_078746222.1 or WP_078746485.1.
- (R)-3-Hydroxyoctanoyl-[acyl-carrier protein] => H2O + Trans-Oct-2-enoyl-[acyl-carrier protein] in the cytosol. 3-hydroxyacyl-[acyl-carrier-protein] dehydratase (n-C8:0) (EC 4.2.1.59), encoded by WP_078745552.1 or WP_078746105.1.
- H+ + Nicotinamide adenine dinucleotide - reduced + Trans-Oct-2-enoyl-[acyl-carrier protein] => Nicotinamide adenine dinucleotide + Octanoyl-ACP (n-C8:0ACP) in the cytosol. Enoyl-[acyl-carrier-protein] reductase (NADH) (n-C8:0) (EC 2.3.1.-), encoded by WP_078746132.1 or WP_078746635.1.
- H+ + Malonyl-[acyl-carrier protein] + Octanoyl-ACP (n-C8:0ACP) => 3-Oxodecanoyl-[acyl-carrier protein] + Acyl carrier protein + CO2 in the cytosol. 3-oxoacyl-[acyl-carrier-protein] synthase (n-C10:0) (EC 2.3.1.86), encoded by WP_078745553.1 or WP_078745726.1.
- 3-Oxodecanoyl-[acyl-carrier protein] + H+ + Nicotinamide adenine dinucleotide phosphate - reduced <=> (R)-3-Hydroxydecanoyl-[acyl-carrier protein] + Nicotinamide adenine dinucleotide phosphate in the cytosol. 3-oxoacyl-[acyl-carrier-protein] reductase (n-C10:0) (EC 2.3.1.86), encoded by WP_078743688.1 or WP_078743759.1 or WP_078745724.1 or WP_078746222.1 or WP_078746485.1.
- (R)-3-Hydroxydecanoyl-[acyl-carrier protein] => H2O + Trans-Dec-2-enoyl-[acyl-carrier protein] in the cytosol. 3-hydroxyacyl-[acyl-carrier-protein] dehydratase (n-C10:0) (EC 4.2.1.59), encoded by WP_078745552.1 or WP_078746105.1.
- H+ + Nicotinamide adenine dinucleotide - reduced + Trans-Dec-2-enoyl-[acyl-carrier protein] => Decanoyl-ACP (n-C10:0ACP) + Nicotinamide adenine dinucleotide in the cytosol. Enoyl-[acyl-carrier-protein] reductase (NADH) (n-C10:0) (EC 2.3.1.-), encoded by WP_078746132.1 or WP_078746635.1.
- Decanoyl-ACP (n-C10:0ACP) + H+ + Malonyl-[acyl-carrier protein] => 3-Oxododecanoyl-[acyl-carrier protein] + Acyl carrier protein + CO2 in the cytosol. 3-oxoacyl-[acyl-carrier-protein] synthase (n-C12:0) (EC 2.3.1.86), encoded by WP_078745553.1 or WP_078745726.1.
- 3-Oxododecanoyl-[acyl-carrier protein] + H+ + Nicotinamide adenine dinucleotide phosphate - reduced <=> (R)-3-Hydroxydodecanoyl-[acyl-carrier protein] + Nicotinamide adenine dinucleotide phosphate in the cytosol. 3-oxoacyl-[acyl-carrier-protein] reductase (n-C12:0) (EC 2.3.1.86), encoded by WP_078743688.1 or WP_078743759.1 or WP_078745724.1 or WP_078746222.1 or WP_078746485.1.
- (R)-3-Hydroxydodecanoyl-[acyl-carrier protein] => H2O + Trans-Dodec-2-enoyl-[acyl-carrier protein] in the cytosol. 3-hydroxyacyl-[acyl-carrier-protein] dehydratase (n-C12:0) (EC 4.2.1.59), encoded by WP_078745552.1 or WP_078746105.1.
- H+ + Nicotinamide adenine dinucleotide - reduced + Trans-Dodec-2-enoyl-[acyl-carrier protein] => Dodecanoyl-ACP (n-C12:0ACP) + Nicotinamide adenine dinucleotide in the cytosol. Enoyl-[acyl-carrier-protein] reductase (NADH) (n-C12:0) (EC 2.3.1.-), encoded by WP_078746132.1 or WP_078746635.1.
- Dodecanoyl-ACP (n-C12:0ACP) + H+ + Malonyl-[acyl-carrier protein] => 3-Oxotetradecanoyl-[acyl-carrier protein] + Acyl carrier protein + CO2 in the cytosol. 3-oxoacyl-[acyl-carrier-protein] synthase (n-C14:0) (EC 2.3.1.86), encoded by WP_078745553.1 or WP_078745726.1.
- 3-Oxotetradecanoyl-[acyl-carrier protein] + H+ + Nicotinamide adenine dinucleotide phosphate - reduced <=> (R)-3-Hydroxytetradecanoyl-[acyl-carrier protein] + Nicotinamide adenine dinucleotide phosphate in the cytosol. 3-oxoacyl-[acyl-carrier-protein] reductase (n-C14:0) (EC 2.3.1.86), encoded by WP_078743688.1 or WP_078743759.1 or WP_078745724.1 or WP_078746222.1 or WP_078746485.1.
- (R)-3-Hydroxytetradecanoyl-[acyl-carrier protein] => H2O + Trans-Tetradec-2-enoyl-[acyl-carrier protein] in the cytosol. 3-hydroxyacyl-[acyl-carrier-protein] dehydratase (n-C14:0) (EC 4.2.1.59), encoded by WP_078745552.1 or WP_078746105.1.
- H+ + Nicotinamide adenine dinucleotide - reduced + Trans-Tetradec-2-enoyl-[acyl-carrier protein] => Myristoyl-ACP (n-C14:0ACP) + Nicotinamide adenine dinucleotide in the cytosol. Enoyl-[acyl-carrier-protein] reductase (NADH) (n-C14:0) (EC 2.3.1.-), encoded by WP_078746132.1 or WP_078746635.1.
- H+ + Malonyl-[acyl-carrier protein] + Myristoyl-ACP (n-C14:0ACP) => 3-Oxohexadecanoyl-[acyl-carrier protein] + Acyl carrier protein + CO2 in the cytosol. 3-oxoacyl-[acyl-carrier-protein] synthase (n-C16:0) (EC 2.3.1.86), encoded by WP_078745553.1 or WP_078745726.1.
- 3-Oxohexadecanoyl-[acyl-carrier protein] + H+ + Nicotinamide adenine dinucleotide phosphate - reduced <=> R-3-hydroxypalmitoyl-[acyl-carrier protein] + Nicotinamide adenine dinucleotide phosphate in the cytosol. 3-oxoacyl-[acyl-carrier-protein] reductase (n-C16:0) (EC 2.3.1.86), encoded by WP_078743688.1 or WP_078743759.1 or WP_078745724.1 or WP_078746222.1 or WP_078746485.1.
- R-3-hydroxypalmitoyl-[acyl-carrier protein] => H2O + Trans-Hexadec-2-enoyl-[acyl-carrier protein] in the cytosol. 3-hydroxyacyl-[acyl-carrier-protein] dehydratase (n-C16:0) (EC 4.2.1.59), encoded by WP_078745552.1 or WP_078746105.1.
- H+ + Nicotinamide adenine dinucleotide - reduced + Trans-Hexadec-2-enoyl-[acyl-carrier protein] => Nicotinamide adenine dinucleotide + Palmitoyl-ACP (n-C16:0ACP) in the cytosol. Enoyl-[acyl-carrier-protein] reductase (NADH) (n-C16:0) (EC 1.3.1.9), encoded by WP_078746132.1 or WP_078746635.1.
- H+ + Malonyl-[acyl-carrier protein] + Palmitoyl-ACP (n-C16:0ACP) => 3-Oxooctadecanoyl-[acyl-carrier protein] + Acyl carrier protein + CO2 in the cytosol. 3-oxoacyl-[acyl-carrier-protein] synthase (n-C18:0) (EC 2.3.1.41), encoded by WP_078745553.1 or WP_078745726.1.
- 3-Oxooctadecanoyl-[acyl-carrier protein] + H+ + Nicotinamide adenine dinucleotide phosphate - reduced <=> (R)-3-Hydroxyoctadecanoyl-[acyl-carrier protein] + Nicotinamide adenine dinucleotide phosphate in the cytosol. 3-oxoacyl-[acyl-carrier-protein] reductase (n-C18:0) (EC 1.1.1.100), encoded by WP_078743688.1 or WP_078743759.1 or WP_078745724.1 or WP_078746222.1 or WP_078746485.1.
- (R)-3-Hydroxyoctadecanoyl-[acyl-carrier protein] => H2O + Trans-octadec-2-enoyl-[acyl-carrier protein] in the cytosol. 3-hydroxyacyl-[acyl-carrier-protein] dehydratase (n-C18:0) (EC 4.2.1.61), encoded by WP_078745552.1 or WP_078746105.1.
- H+ + Nicotinamide adenine dinucleotide - reduced + Trans-octadec-2-enoyl-[acyl-carrier protein] => Nicotinamide adenine dinucleotide + Octadecanoyl-ACP (n-C18:0ACP) in the cytosol. Enoyl-[acyl-carrier-protein] reductase (NADH) (n-C18:0) (EC 1.3.1.9), encoded by WP_078746132.1 or WP_078746635.1.
- H+ + Nicotinamide adenine dinucleotide phosphate - reduced + Trans-octadec-2-enoyl-[acyl-carrier protein] => Nicotinamide adenine dinucleotide phosphate + Octadecanoyl-ACP (n-C18:0ACP) in the cytosol. Enoyl-[acyl-carrier-protein] reductase (NADPH) (n-C18:0) (EC 1.3.1.10), encoded by WP_078746635.1.
- Acyl carrier protein + ATP + Octadecanoate (n-C18:0) => AMP + Octadecanoyl-ACP (n-C18:0ACP) + Diphosphate in the cytosol. Acyl-[acyl-carrier-protein] synthetase  (n-C18:0) (EC 6.2.1.20), no gene assigned.
- H+ + Nicotinamide adenine dinucleotide phosphate - reduced + Trans-Hexadec-2-enoyl-[acyl-carrier protein] => Nicotinamide adenine dinucleotide phosphate + Palmitoyl-ACP (n-C16:0ACP) in the cytosol. Enoyl-[acyl-carrier-protein] reductase (NADPH) (n-C16:0) (EC 1.3.1.10), encoded by WP_078746635.1.
- H+ + Nicotinamide adenine dinucleotide phosphate - reduced + Trans-Tetradec-2-enoyl-[acyl-carrier protein] => Myristoyl-ACP (n-C14:0ACP) + Nicotinamide adenine dinucleotide phosphate in the cytosol. Enoyl-[acyl-carrier-protein] reductase (NADPH) (n-C14:0) (EC 2.3.1.86), encoded by WP_078746635.1.
- H+ + Nicotinamide adenine dinucleotide phosphate - reduced + Trans-Dodec-2-enoyl-[acyl-carrier protein] => Dodecanoyl-ACP (n-C12:0ACP) + Nicotinamide adenine dinucleotide phosphate in the cytosol. Enoyl-[acyl-carrier-protein] reductase (NADPH) (n-C12:0) (EC 2.3.1.86), encoded by WP_078746635.1.
- H+ + Nicotinamide adenine dinucleotide phosphate - reduced + Trans-Dec-2-enoyl-[acyl-carrier protein] => Decanoyl-ACP (n-C10:0ACP) + Nicotinamide adenine dinucleotide phosphate in the cytosol. Enoyl-[acyl-carrier-protein] reductase (NADPH) (n-C10:0) (EC 2.3.1.86), encoded by WP_078746635.1.
- Trans-Dec-2-enoyl-[acyl-carrier protein] <=> Cis-dec-3-enoyl-[acyl-carrier protein] (n-C10:1) in the cytosol. Trans-2-decenoyl-ACP isomerase, encoded by WP_078745552.1.
- Cis-dec-3-enoyl-[acyl-carrier protein] (n-C10:1) + H+ + Malonyl-[acyl-carrier protein] => 3-oxo-cis-dodec-5-enoyl-[acyl-carrier protein] + Acyl carrier protein + CO2 in the cytosol. 3-oxoacyl-[acyl-carrier-protein] synthase (n-C12:1) (EC 2.3.1.41), encoded by WP_078745553.1.
- 3-oxo-cis-dodec-5-enoyl-[acyl-carrier protein] + H+ + Nicotinamide adenine dinucleotide phosphate - reduced => (R)-3-hydroxy-cis-dodec-5-enoyl-[acyl-carrier protein] + Nicotinamide adenine dinucleotide phosphate in the cytosol. 3-oxoacyl-[acyl-carrier-protein] reductase (n-C12:1) (EC 1.1.1.100), encoded by WP_078743688.1 or WP_078743759.1 or WP_078745724.1 or WP_078746222.1 or WP_078746485.1.
- (R)-3-hydroxy-cis-dodec-5-enoyl-[acyl-carrier protein] => H2O + Trans-3-cis-5-dodecenoyl-[acyl-carrier protein] in the cytosol. 3-hydroxyacyl-[acyl-carrier-protein] dehydratase (n-C12:1) (EC 4.2.1.61), encoded by WP_078745552.1 or WP_078746105.1.
- H+ + Nicotinamide adenine dinucleotide - reduced + Trans-3-cis-5-dodecenoyl-[acyl-carrier protein] => Cis-dodec-5-enoyl-[acyl-carrier protein] (n-C12:1) + Nicotinamide adenine dinucleotide in the cytosol. Enoyl-[acyl-carrier-protein] reductase (NADH) (n-C12:1) (EC 1.3.1.9), encoded by WP_078746132.1 or WP_078746635.1.
- Cis-dodec-5-enoyl-[acyl-carrier protein] (n-C12:1) + H+ + Malonyl-[acyl-carrier protein] => 3-oxo-cis-myristol-7-eoyl-[acyl-carrier protein] + Acyl carrier protein + CO2 in the cytosol. 3-oxoacyl-[acyl-carrier-protein] synthase (n-C14:1) (EC 2.3.1.41), encoded by WP_078745553.1.
- 3-oxo-cis-myristol-7-eoyl-[acyl-carrier protein] + H+ + Nicotinamide adenine dinucleotide phosphate - reduced => (R)-3-hydroxy-cis-myristol-7-eoyl-[acyl-carrier protein] + Nicotinamide adenine dinucleotide phosphate in the cytosol. 3-oxoacyl-[acyl-carrier-protein] reductase (n-C14:1) (EC 1.1.1.100), encoded by WP_078743688.1 or WP_078743759.1 or WP_078745724.1 or WP_078746222.1 or WP_078746485.1.
- (R)-3-hydroxy-cis-myristol-7-eoyl-[acyl-carrier protein] => H2O + Trans-3-cis-7-myristoleoyl-[acyl-carrier protein] in the cytosol. 3-hydroxyacyl-[acyl-carrier-protein] dehydratase (n-C14:1) (EC 4.2.1.61), encoded by WP_078745552.1 or WP_078746105.1.
- H+ + Nicotinamide adenine dinucleotide - reduced + Trans-3-cis-7-myristoleoyl-[acyl-carrier protein] => Nicotinamide adenine dinucleotide + Cis-tetradec-7-enoyl-[acyl-carrier protein] (n-C14:1) in the cytosol. Enoyl-[acyl-carrier-protein] reductase (NADH) (n-C14:1) (EC 1.3.1.9), encoded by WP_078746132.1 or WP_078746635.1.
- H+ + Malonyl-[acyl-carrier protein] + Cis-tetradec-7-enoyl-[acyl-carrier protein] (n-C14:1) => 3-oxo-cis-palm-9-eoyl-[acyl-carrier protein] + Acyl carrier protein + CO2 in the cytosol. 3-oxoacyl-[acyl-carrier-protein] synthase (n-C16:1) (EC 2.3.1.41), encoded by WP_078745553.1.
- 3-oxo-cis-palm-9-eoyl-[acyl-carrier protein] + H+ + Nicotinamide adenine dinucleotide phosphate - reduced => (R)-3-hydroxy-cis-palm-9-eoyl-[acyl-carrier protein] + Nicotinamide adenine dinucleotide phosphate in the cytosol. 3-oxoacyl-[acyl-carrier-protein] reductase (n-C16:1) (EC 1.1.1.100), encoded by WP_078743688.1 or WP_078743759.1 or WP_078745724.1 or WP_078746222.1 or WP_078746485.1.
- (R)-3-hydroxy-cis-palm-9-eoyl-[acyl-carrier protein] => H2O + Trans-3-cis-9-palmitoleoyl-[acyl-carrier protein] in the cytosol. 3-hydroxyacyl-[acyl-carrier-protein] dehydratase (n-C16:1) (EC 4.2.1.61), encoded by WP_078745552.1 or WP_078746105.1.
- H+ + Nicotinamide adenine dinucleotide - reduced + Trans-3-cis-9-palmitoleoyl-[acyl-carrier protein] => Cis-hexadec-9-enoyl-[acyl-carrier protein] (n-C16:1) + Nicotinamide adenine dinucleotide in the cytosol. Enoyl-[acyl-carrier-protein] reductase (NADH) (n-C16:1) (EC 1.3.1.9), encoded by WP_078746132.1 or WP_078746635.1.
- H+ + Cis-hexadec-9-enoyl-[acyl-carrier protein] (n-C16:1) + Malonyl-[acyl-carrier protein] => 3-oxo-cis-vacc-11-enoyl-[acyl-carrier protein] + Acyl carrier protein + CO2 in the cytosol. 3-oxoacyl-[acyl-carrier-protein] synthase (n-C18:1) (EC 2.3.1.179), encoded by WP_078745553.1 or WP_078745726.1.
- 3-oxo-cis-vacc-11-enoyl-[acyl-carrier protein] + H+ + Nicotinamide adenine dinucleotide phosphate - reduced => (R)-3-hydroxy-cis-vacc-11-enoyl-[acyl-carrier protein] + Nicotinamide adenine dinucleotide phosphate in the cytosol. 3-oxoacyl-[acyl-carrier-protein] reductase (n-C18:1) (EC 1.1.1.100), encoded by WP_078743688.1 or WP_078743759.1 or WP_078745724.1 or WP_078746222.1 or WP_078746485.1.
- (R)-3-hydroxy-cis-vacc-11-enoyl-[acyl-carrier protein] => H2O + Trans-3-cis-11-vacceoyl-[acyl-carrier protein] in the cytosol. 3-hydroxyacyl-[acyl-carrier-protein] dehydratase (n-C18:1) (EC 4.2.1.61), encoded by WP_078745552.1 or WP_078746105.1.
- H+ + Nicotinamide adenine dinucleotide - reduced + Trans-3-cis-11-vacceoyl-[acyl-carrier protein] => Nicotinamide adenine dinucleotide + Cis-octadec-11-enoyl-[acyl-carrier protein] (n-C18:1) in the cytosol. Enoyl-[acyl-carrier-protein] reductase (NADH) (n-C18:1) (EC 1.3.1.9), encoded by WP_078746132.1 or WP_078746635.1.
- H+ + Nicotinamide adenine dinucleotide phosphate - reduced + Trans-3-cis-11-vacceoyl-[acyl-carrier protein] => Nicotinamide adenine dinucleotide phosphate + Cis-octadec-11-enoyl-[acyl-carrier protein] (n-C18:1) in the cytosol. Enoyl-[acyl-carrier-protein] reductase (NADPH) (n-C18:1) (EC 1.3.1.10), encoded by WP_078746635.1.
- H+ + Nicotinamide adenine dinucleotide phosphate - reduced + Trans-3-cis-9-palmitoleoyl-[acyl-carrier protein] => Cis-hexadec-9-enoyl-[acyl-carrier protein] (n-C16:1) + Nicotinamide adenine dinucleotide phosphate in the cytosol. Enoyl-[acyl-carrier-protein] reductase (NADPH) (n-C16:1) (EC 1.3.1.10), encoded by WP_078746635.1.
- H+ + Nicotinamide adenine dinucleotide phosphate - reduced + Trans-3-cis-7-myristoleoyl-[acyl-carrier protein] => Nicotinamide adenine dinucleotide phosphate + Cis-tetradec-7-enoyl-[acyl-carrier protein] (n-C14:1) in the cytosol. Enoyl-[acyl-carrier-protein] reductase (NADPH) (n-C14:1) (EC 1.3.1.10), encoded by WP_078746635.1.
- H+ + Nicotinamide adenine dinucleotide phosphate - reduced + Trans-3-cis-5-dodecenoyl-[acyl-carrier protein] => Cis-dodec-5-enoyl-[acyl-carrier protein] (n-C12:1) + Nicotinamide adenine dinucleotide phosphate in the cytosol. Enoyl-[acyl-carrier-protein] reductase (NADPH) (n-C12:1) (EC 1.3.1.10), encoded by WP_078746635.1.
- H+ + Nicotinamide adenine dinucleotide phosphate - reduced + Trans-Oct-2-enoyl-[acyl-carrier protein] => Nicotinamide adenine dinucleotide phosphate + Octanoyl-ACP (n-C8:0ACP) in the cytosol. Enoyl-[acyl-carrier-protein] reductase (NADPH) (n-C8:0) (EC 2.3.1.86), encoded by WP_078746635.1.
- H+ + Nicotinamide adenine dinucleotide phosphate - reduced + Trans-Hex-2-enoyl-[acyl-carrier protein] => Hexanoyl-ACP (n-C6:0ACP) + Nicotinamide adenine dinucleotide phosphate in the cytosol. Enoyl-[acyl-carrier-protein] reductase (NADPH) (n-C6:0) (EC 2.3.1.86), encoded by WP_078746635.1.
- But-2-enoyl-[acyl-carrier protein] + H+ + Nicotinamide adenine dinucleotide phosphate - reduced => Butyryl-ACP (n-C4:0ACP) + Nicotinamide adenine dinucleotide phosphate in the cytosol. Enoyl-[acyl-carrier-protein] reductase (NADPH) (n-C4:0) (EC 2.3.1.86), encoded by WP_078746635.1.
- 2 D-Alanine + ATP <=> ADP + D-Alanyl-D-alanine + H+ + Phosphate in the cytosol. D-alanine-D-alanine ligase (reversible) (EC 6.3.2.4), encoded by WP_078743890.1 or WP_078745113.1.
- D-Alanyl-D-alanine + ATP + UDP-N-acetylmuramoyl-L-alanyl-D-gamma-glutamyl-meso-2,6-diaminopimelate => ADP + H+ + Phosphate + UDP-N-acetylmuramoyl-L-alanyl-D-glutamyl-meso-2,6-diaminopimeloyl-D-alanyl-D-alanine in the cytosol. UDP-N-acetylmuramoyl-L-alanyl-D-glutamyl-meso-2,6-diaminopimeloyl-D-alanyl-D-alanine synthetase (EC 6.3.2.10), encoded by WP_078743794.1.
- Undecaprenyl phosphate + UDP-N-acetylmuramoyl-L-alanyl-D-glutamyl-meso-2,6-diaminopimeloyl-D-alanyl-D-alanine => Undecaprenyl-diphospho-N-acetylmuramoyl-L-alanyl-D-glutamyl-meso-2,6-diaminopimeloyl-D-alanyl-D-alanine + UMP in the cytosol. Phospho-N-acetylmuramoyl-pentapeptide-transferase (meso-2,6-diaminopimelate) (EC 2.7.8.13), encoded by WP_078743793.1.
- UDP-N-acetyl-D-glucosamine + Undecaprenyl-diphospho-N-acetylmuramoyl-L-alanyl-D-glutamyl-meso-2,6-diaminopimeloyl-D-alanyl-D-alanine => H+ + Undecaprenyl-diphospho-N-acetylmuramoyl-(N-acetylglucosamine)-L-ala-D-glu-meso-2,6-diaminopimeloyl-D-ala-D-ala + UDP in the cytosol. UDP-N-acetylglucosamine-N-acetylmuramyl-(pentapeptide)pyrophosphoryl-undecaprenol N-acetylglucosamine transferase (EC 2.4.1.227), encoded by WP_078743792.1.
- Ethanolamine => Acetaldehyde + Ammonium in the cytosol. Ethanolamine ammonia-lyase (EC 4.3.1.7), no gene assigned.
- ATP [cytosol] + Coenzyme A [cytosol] + Decanoate (n-C10:0) [periplasm] + H+ [periplasm] => AMP [cytosol] + Decanoyl-CoA (n-C10:0CoA) [cytosol] + H+ [cytosol] + Diphosphate [cytosol]. Fatty-acid-CoA ligase (decanoate transport via vectoral Co-A coupling), encoded by WP_078743680.1 or WP_078743681.1 or WP_078743854.1 or WP_078745177.1 or WP_078745961.1.
- ATP [cytosol] + Coenzyme A [cytosol] + Dodecanoate (n-C12:0) [periplasm] + H+ [periplasm] => AMP [cytosol] + Dodecanoyl-CoA (n-C12:0CoA) [cytosol] + H+ [cytosol] + Diphosphate [cytosol]. Fatty-acid-CoA ligase (dodecanoate transport via vectoral Co-A coupling), encoded by WP_078743680.1 or WP_078743681.1 or WP_078743854.1 or WP_078745177.1 or WP_078745961.1.
- ATP [cytosol] + Coenzyme A [cytosol] + H+ [periplasm] + Tetradecanoate (n-C14:0) [periplasm] => AMP [cytosol] + H+ [cytosol] + Diphosphate [cytosol] + Tetradecanoyl-CoA (n-C14:0CoA) [cytosol]. Fatty-acid-CoA ligase (tetradecanoate transport via vectoral Co-A coupling), encoded by WP_078743680.1 or WP_078743681.1 or WP_078743854.1 or WP_078745177.1 or WP_078745961.1.
- H2O + Tetradecanoyl-CoA (n-C14:0CoA) => Coenzyme A + H+ + Tetradecanoate (n-C14:0) in the cytosol. Fatty-acid-CoA thioesterase (tetradecanoate) (EC 3.1.2.2), encoded by WP_078743699.1.
- ATP [cytosol] + Coenzyme A [cytosol] + H+ [periplasm] + Tetradecenoate (n-C14:1) [periplasm] => AMP [cytosol] + H+ [cytosol] + Diphosphate [cytosol] + Tetradecenoyl-CoA (n-C14:1CoA) [cytosol]. Fatty-acid-CoA ligase (tetradecenoate transport via vectoral Co-A coupling), encoded by WP_078743681.1 or WP_078743854.1 or WP_078745177.1.
- ATP [cytosol] + Coenzyme A [cytosol] + H+ [periplasm] + Hexadecanoate (n-C16:0) [periplasm] => AMP [cytosol] + H+ [cytosol] + Palmitoyl-CoA (n-C16:0CoA) [cytosol] + Diphosphate [cytosol]. Fatty-acid-CoA ligase (hexadecanoate transport via vectoral Co-A coupling), encoded by WP_078743680.1 or WP_078743681.1 or WP_078743854.1 or WP_078745177.1 or WP_078745961.1.
- H2O + Palmitoyl-CoA (n-C16:0CoA) => Coenzyme A + H+ + Hexadecanoate (n-C16:0) in the cytosol. Fatty-acid-CoA thioesterase (hexadecanoate) (EC 3.1.2.22), encoded by WP_078743699.1.
- ATP [cytosol] + Coenzyme A [cytosol] + H+ [periplasm] + Hexadecenoate (n-C16:1) [periplasm] => AMP [cytosol] + H+ [cytosol] + Hexadecenoyl-CoA (n-C16:1CoA) [cytosol] + Diphosphate [cytosol]. Fatty-acid-CoA ligase (hexadecenoate transport via vectoral Co-A coupling), encoded by WP_078743681.1 or WP_078743854.1 or WP_078745177.1.
- H2O + Hexadecenoyl-CoA (n-C16:1CoA) => Coenzyme A + H+ + Hexadecenoate (n-C16:1) in the cytosol. Fatty-acid-CoA thioesterase (hexadecenoate), encoded by WP_078743699.1.
- ATP [cytosol] + Coenzyme A [cytosol] + H+ [periplasm] + Octadecanoate (n-C18:0) [periplasm] => AMP [cytosol] + H+ [cytosol] + Diphosphate [cytosol] + Stearoyl-CoA (n-C18:0CoA) [cytosol]. Fatty-acid-CoA ligase (octadecanoate transport via vectoral Co-A coupling), encoded by WP_078743681.1 or WP_078743854.1 or WP_078745177.1.
- ATP [cytosol] + Coenzyme A [cytosol] + H+ [periplasm] + Octadecenoate (n-C18:1) [periplasm] => AMP [cytosol] + H+ [cytosol] + Octadecenoyl-CoA (n-C18:1CoA) [cytosol] + Diphosphate [cytosol]. Fatty-acid-CoA ligase (octadecenoate transport via vectoral Co-A coupling), encoded by WP_078743681.1 or WP_078743854.1 or WP_078745177.1.
- ATP [cytosol] + Coenzyme A [cytosol] + H+ [periplasm] + Hexanoate (n-C6:0) [periplasm] => AMP [cytosol] + H+ [cytosol] + Hexanoyl-CoA (n-C6:0CoA) [cytosol] + Diphosphate [cytosol]. Fatty-acid-CoA ligase (hexanoate transport via vectoral Co-A coupling), encoded by WP_078743680.1 or WP_078743681.1 or WP_078743854.1 or WP_078745177.1 or WP_078745961.1.
- ATP [cytosol] + Coenzyme A [cytosol] + H+ [periplasm] + Octanoate (n-C8:0) [periplasm] => AMP [cytosol] + H+ [cytosol] + Octanoyl-CoA (n-C8:0CoA) [cytosol] + Diphosphate [cytosol]. Fatty-acid-CoA ligase (octanoate transport via vectoral Co-A coupling), encoded by WP_078743680.1 or WP_078743681.1 or WP_078743854.1 or WP_078745177.1 or WP_078745961.1.
- Acetyl-CoA + D-Glucosamine 1-phosphate => N-Acetyl-D-glucosamine 1-phosphate + Coenzyme A + H+ in the cytosol. Glucosamine-1-phosphate N-acetyltransferase (EC 2.3.1.157), encoded by WP_078744870.1.
- N-Acetyl-D-glucosamine 1-phosphate + H+ + UTP => Diphosphate + UDP-N-acetyl-D-glucosamine in the cytosol. UDP-N-acetylglucosamine diphosphorylase (EC 2.7.7.23), encoded by WP_078744870.1.
- Phosphoenolpyruvate + UDP-N-acetyl-D-glucosamine => Phosphate + UDP-N-acetyl-3-O-(1-carboxyvinyl)-D-glucosamine in the cytosol. UDP-N-acetylglucosamine 1-carboxyvinyltransferase (EC 2.5.1.7), encoded by WP_078743821.1.
- H+ + Nicotinamide adenine dinucleotide phosphate - reduced + UDP-N-acetyl-3-O-(1-carboxyvinyl)-D-glucosamine => Nicotinamide adenine dinucleotide phosphate + UDP-N-acetylmuramate in the cytosol. UDP-N-acetylenolpyruvoylglucosamine reductase (EC 1.3.1.98), encoded by WP_078745713.1.
- L-Alanine + ATP + UDP-N-acetylmuramate => ADP + H+ + Phosphate + UDP-N-acetylmuramoyl-L-alanine in the cytosol. UDP-N-acetylmuramoyl-L-alanine synthetase (EC 6.3.2.8), encoded by WP_078743889.1.
- ATP + D-Glutamate + UDP-N-acetylmuramoyl-L-alanine => ADP + H+ + Phosphate + UDP-N-acetylmuramoyl-L-alanyl-D-glutamate in the cytosol. UDP-N-acetylmuramoyl-L-alanyl-D-glutamate synthetase (EC 6.3.2.9), no gene assigned.
- Meso-2,6-Diaminoheptanedioate + ATP + UDP-N-acetylmuramoyl-L-alanyl-D-glutamate => ADP + H+ + Phosphate + UDP-N-acetylmuramoyl-L-alanyl-D-gamma-glutamyl-meso-2,6-diaminopimelate in the cytosol. UDP-N-acetylmuramoyl-L-alanyl-D-glutamyl-meso-2,6-diaminopimelate synthetase (EC 6.3.2.13), encoded by WP_078743795.1.
- CTP + D-Glucose 1-phosphate + H+ <=> Diphosphate + CDP-glucose in the cytosol. Alpha-D-glucose cytidylyltransferase (EC 2.7.7.33), no gene assigned.
- CDP-glucose => H2O + CDP-4-dehydro-6-deoxy-D-glucose in the cytosol. CDP glucose 4 6 dehydratase (EC 4.2.1.45), no gene assigned.
- H+ + Nicotinamide adenine dinucleotide - reduced + CDP-4-dehydro-6-deoxy-D-glucose => H2O + Nicotinamide adenine dinucleotide + CDP-4-dehydro-3-6-dideoxy-D-glucose in the cytosol. CDP 4 dehydro 6 deoxyglucose reductase, no gene assigned.
- H+ + Nicotinamide adenine dinucleotide - reduced + CDP-4-dehydro-3-6-dideoxy-D-glucose => Nicotinamide adenine dinucleotide + CDP-abequose in the cytosol. CDP abequose synthase, no gene assigned.
- DTTP + D-Glucose 1-phosphate + H+ => DTDPglucose + Diphosphate in the cytosol. Glucose-1-phosphate thymidylyltransferase (EC 2.7.7.24), encoded by WP_078745369.1 or WP_078746356.1.
- DTDPglucose => DTDP-4-dehydro-6-deoxy-D-glucose + H2O in the cytosol. DTDPglucose 4,6-dehydratase (EC 4.2.1.46), encoded by WP_078743904.1 or WP_078746355.1.
- DTDP-4-dehydro-6-deoxy-D-glucose => DTDP-4-dehydro-6-deoxy-L-mannose in the cytosol. DTDP-4-dehydrorhamnose 3,5-epimerase (EC 5.1.3.13), encoded by WP_078746357.1.
- DTDP-4-dehydro-6-deoxy-L-mannose + H+ + Nicotinamide adenine dinucleotide phosphate - reduced => DTDP-L-rhamnose + Nicotinamide adenine dinucleotide phosphate in the cytosol. DTDP-4-dehydrorhamnose reductase (EC 1.1.1.133), encoded by WP_078746358.1.
- D-Glucose 1-phosphate + H+ + UTP => Diphosphate + UDPglucose in the cytosol. UTP-glucose-1-phosphate uridylyltransferase (irreversible) (EC 2.7.7.9), encoded by WP_078746359.1.
- H2O + 2 Nicotinamide adenine dinucleotide + UDPglucose => 3 H+ + 2 Nicotinamide adenine dinucleotide - reduced + UDP-D-glucuronate in the cytosol. UDPglucose 6-dehydrogenase (EC 1.1.1.22), encoded by WP_078744912.1.
- D-Fructose 6-phosphate + L-Glutamine => D-Glucosamine 6-phosphate + L-Glutamate in the cytosol. Glutamine-fructose-6-phosphate transaminase (EC 2.6.1.16), encoded by WP_078744871.1.
- D-Glucosamine 1-phosphate <=> D-Glucosamine 6-phosphate in the cytosol. Phosphoglucosamine mutase (EC 5.4.2.10), encoded by WP_078745905.1 or WP_078746362.1.
- D-Glutamate <=> L-Glutamate in the cytosol. Glutamate racemase (EC 5.1.1.3), encoded by WP_078744070.1.
- H2O + 1D-myo-Inositol 1-phosphate => Myo-Inositol + Phosphate in the cytosol. Myo-inositol 1-phosphatase (EC 3.1.3.25), encoded by WP_078744231.1.
- Acetyl-CoA + Undecaprenyl diphosphate galactose-rhamnose-mannose-abequose => Coenzyme A + Undecaprenyl diphosphate galactose-rhamnose-mannose-abequose-acetyl in the cytosol. O-antigen Acetyl-Transferase, no gene assigned.
- H2O + Undecaprenyl diphosphate => H+ + Phosphate + Undecaprenyl phosphate in the cytosol. Undecaprenyl-diphosphatase, encoded by WP_078744091.1.
- Undecaprenyl phosphate + Uridine 5''-diphospho-{beta}-4-deoxy-4-amino-L-arabinose => Undecaprenyl phosphate-4-amino-4-deoxy-L-arabinose + UDP in the cytosol. Undecaprenyl phosphate 4-amino-4-deoxy L-arabinose synthase, no gene assigned.
- GDP-D-mannose + H2O => GMP + 2 H+ + D-Mannose 1-phosphate in the cytosol. GDP-mannose phyrophosphatase (EC 3.6.1.21), no gene assigned.
- GDP + H+ + D-Mannose 1-phosphate => GDP-D-mannose + Phosphate in the cytosol. Mannose-1-phosphate guanylyltransferase (GDP) (EC 2.7.7.22), encoded by WP_078744431.1.